A KEGG organism pathway
Organism: Pogona vitticeps (central bearded dragon) (Eukaryotes > Animals > Reptiles > Squamata)
Derived from the reference map by orthology, which does not show that the pathway is active here.

Interactions and regulation (reference wiring, genes placed by orthology)
Key: -> activation, -| inhibition, => induced expression, =| repressed expression, --- binding, -+- dissociation, ..> indirect effect, -/- lost interaction, ... state change.
ATM phosphorylates BRCA1
BRCA1 --- BRIP1; BARD1; RBBP8; PALB2; ABRAXAS1
BRCA1 is linked to BRCA2 and SEM1 (relation type not given)
RBBP8 --- MRE11
BRIP1 --- TOPBP1
BRCA2 --- SEM1
PALB2 --- BRCA2
RAD50 --- MRE11; RBBP8
RAD50 is linked to NBN (relation type not given)
BABAM1 --- BABAM2; BRCC3; ABRAXAS1
BABAM1 is linked to UIMC1 (relation type not given)
SYCP3 -| BRCA2

Genes
PNPT1 (110087084): polyribonucleotide nucleotidyltransferase 1, mitochondrial isoform X1 [K00962; EC 2.7.7.8]
CDK1 (110090865): cyclin-dependent kinase 1 [K02087; EC 2.7.11.22, 2.7.11.23]
CDK2 (110073535): cyclin-dependent kinase 2 isoform X1 [K02206; EC 2.7.11.22]
MCM5 (110075942): DNA replication licensing factor MCM5 [K02209; EC 5.6.2.3]
MCM7 (110086248): DNA replication licensing factor MCM7 [K02210; EC 5.6.2.3]
MCM4 (110077636): DNA replication licensing factor MCM4 [K02212; EC 5.6.2.3]
CHEK1 (110070287): serine/threonine-protein kinase Chk1 [K02216; EC 2.7.11.1]
POLD1 (110086943): DNA polymerase delta catalytic subunit [K02327; EC 2.7.7.7]
POLD2 (110084332): DNA polymerase delta subunit 2 [K02328]
MCM2 (110081421): DNA replication licensing factor MCM2 [K02540; EC 5.6.2.3]
MCM3 (110077513): DNA replication licensing factor MCM3 [K02541; EC 5.6.2.3]
MCM6 (110071880): DNA replication licensing factor MCM6 [K02542; EC 5.6.2.3]
RAD1 (110080082): cell cycle checkpoint protein RAD1 isoform X1 [K02830; EC 3.1.11.2]
SSBP1 (110078275): single-stranded DNA-binding protein, mitochondrial isoform X1 [K03111]
TOP3B (110088653): DNA topoisomerase 3-beta-1 [K03165; EC 5.6.2.1]
TOP3A (110090801): DNA topoisomerase 3-alpha [K03165; EC 5.6.2.1]
POLD3 (110078139): DNA polymerase delta subunit 3 [K03504]
POLD4 (110085669): DNA polymerase delta subunit 4 [K03505]
TP53 (110087754): cellular tumor antigen p53 [K04451]
RAD51 (110080129): DNA repair protein RAD51 homolog 1 [K04482]
ATM (110084084): serine-protein kinase ATM [K04728; EC 2.7.11.1]
ATR (110083527): LOW QUALITY PROTEIN: serine/threonine-protein kinase ATR-like [K06640; EC 2.7.11.1]
CHEK2 (110083425): serine/threonine-protein kinase Chk2 [K06641; EC 2.7.11.1]
RAD17 (110077341): cell cycle checkpoint protein RAD17 isoform X1 [K06662]
RPA1 (110084309): replication protein A 70 kDa DNA-binding subunit [K07466]
MLH1 (110084227): DNA mismatch repair protein Mlh1 [K08734]
MSH6 (110079554): DNA mismatch repair protein Msh6 isoform X1 [K08737]
BRCA2 (110076433): breast cancer type 2 susceptibility protein [K08775]
MUS81 (110070040): crossover junction endonuclease MUS81 [K08991; EC 3.1.22.-]
SLX4 (110089100): structure-specific endonuclease subunit SLX4 isoform X1 [K10484]
UBE2N (110091708): ubiquitin-conjugating enzyme E2 N isoform X1 [K10580; EC 2.3.2.23]
HERC2 (110080685): E3 ubiquitin-protein ligase HERC2 isoform X1 [K10595; EC 2.3.2.26]
BRCA1 (110080303): breast cancer type 1 susceptibility protein [K10605; EC 2.3.2.27]
RAD18 (110077861): E3 ubiquitin-protein ligase RAD18 [K10627; EC 2.3.2.27]
RNF8 (110074676): E3 ubiquitin-protein ligase RNF8 isoform X1 [K10667; EC 2.3.2.27]
BARD1 (110081899): BRCA1-associated RING domain protein 1 [K10683]
UBE2V1 (110071800): ubiquitin-conjugating enzyme E2 variant 1 isoform X1 [K10704]
UBE2V2 (110077659): ubiquitin-conjugating enzyme E2 variant 2 isoform X1 [K10704]
TOPBP1 (110084889): DNA topoisomerase 2-binding protein 1 isoform X1 [K10728]
RECQL4 (110091271): LOW QUALITY PROTEIN: ATP-dependent DNA helicase Q4 [K10730; EC 5.6.2.4]
RPA2 (110088328): replication protein A 32 kDa subunit [K10739]
RPA3 (110073013): replication protein A 14 kDa subunit [K10740]
DNA2 (110086797): DNA replication ATP-dependent helicase/nuclease DNA2 [K10742; EC 5.6.2.3, 3.1.-.-]
EXO1 (110075852): exonuclease 1 isoform X1 [K10746; EC 3.1.-.-]
LIG1 (110086446): DNA ligase 1 isoform X1 [K10747; EC 6.5.1.1, 6.5.1.6, 6.5.1.7]
MRE11 (110087577): double-strand break repair protein MRE11 [K10865]
RAD50 (110090130): DNA repair protein RAD50 [K10866; EC 3.6.-.-]
NBN (110090234): nibrin isoform X1 [K10867]
110076400: uncharacterized protein LOC110076400 [K10869]
RAD51B (110082578): DNA repair protein RAD51 homolog 2 [K10869]
RAD51C (110075563): DNA repair protein RAD51 homolog 3 [K10870]
RAD51D (110084519): DNA repair protein RAD51 homolog 4 isoform X1 [K10871]
RAD52 (110076698): DNA repair protein RAD52 homolog isoform X1 [K10873]
RAD54L (110073785): DNA repair and recombination protein RAD54-like [K10875; EC 5.6.2.-]
RAD54B (110074787): DNA repair and recombination protein RAD54B [K10877; EC 5.6.2.-]
XRCC2 (110071915): DNA repair protein XRCC2 [K10879]
XRCC3 (110087342): DNA repair protein XRCC3 [K10880]
SEM1 (110074731): 26S proteasome complex subunit SEM1 isoform X1 [K10881]
EME1 (110091238): crossover junction endonuclease EME1 [K10882; EC 3.1.22.-]
FANCM (110091046): Fanconi anemia group M protein [K10896]
PALB2 (110085002): partner and localizer of BRCA2 isoform X1 [K10897]
WRN (110087360): Werner syndrome ATP-dependent helicase isoform X1 [K10900; EC 5.6.2.4]
HUS1 (110088738): checkpoint protein HUS1 isoform X1 [K10903]
ATRIP (110080644): ATR-interacting protein [K10905]
RMI1 (110089638): recQ-mediated genome instability protein 1 [K10990]
RAD9A (110085632): cell cycle checkpoint control protein RAD9A isoform X1 [K10994; EC 3.1.11.2]
RTEL1 (110089388): regulator of telomere elongation helicase 1-like isoform X1 [K11136; EC 5.6.2.3]
110069955: histone H2A-like [K11251]
110071407: histone H2A type 2-B [K11251]
110071417: histone H2A type 2-C [K11251]
H2AZ2 (110072142): histone H2A.V-like [K11251]
MACROH2A1 (110073453): core histone macro-H2A.1 isoform X1 [K11251]
110075230: histone H2A-IV-like [K11251]
110081231: histone H2A-beta, sperm-like [K11251]
110081409: histone H2A type 2-B-like [K11251]
H2AZ1 (110085344): histone H2A.Z [K11251]
110085439: histone H2A, sperm-like [K11251]
110085445: histone H2A-beta, sperm-like [K11251]
110087630: histone H2A type 2-C-like [K11251]
110087650: histone H2A type 2-C-like [K11251]
110087651: histone H2A type 2-C-like [K11251]
110087670: histone H2A type 2-C-like [K11251]
110088266: histone H2A-beta, sperm-like [K11251]
110088287: histone H2A-IV-like [K11251]
MACROH2A2 (110089983): core histone macro-H2A.2 [K11251]
PDS5A (110075211): sister chromatid cohesion protein PDS5 homolog A isoform X1 [K11267]
PDS5B (110076431): sister chromatid cohesion protein PDS5 homolog B [K11267]
110069951: histone H1B-like [K11275]
H1-0 (110075966): histone H1.0 [K11275]
H1-4 (110076065): histone H1.10 [K11275]
110079196: spermatid-specific linker histone H1-like protein [K11275]
H1-10 (110081420): histone H1x [K11275]
110081855: histone H1-like [K11275]
110081856: histone H1-like [K11275]
110088264: histone H1-like [K11275]
110088281: LOW QUALITY PROTEIN: histone H1-like [K11275]
BRCC3 (110084921): lys-63-specific deubiquitinase BRCC36 [K11864; EC 3.4.19.-]
BABAM2 (110078704): BRCA1-A complex subunit BRE isoform X1 [K12173]
SLX1A (110081853): structure-specific endonuclease subunit SLX1 isoform X1 [K15078; EC 3.6.1.-]
PIF1 (110073717): ATP-dependent DNA helicase PIF1 [K15255; EC 5.6.2.3]
GEN1 (110074229): flap endonuclease GEN homolog 1 [K15338; EC 3.1.-.-]
BRIP1 (110075493): Fanconi anemia group J protein isoform X1 [K15362; EC 5.6.2.3]
RMI2 (110090179): recQ-mediated genome instability protein 2 [K15365]
PIAS4 (110072483): E3 SUMO-protein ligase PIAS4 [K16065; EC 2.3.2.27]
SYCP3 (110082686): synaptonemal complex protein 3 [K19528]
RBBP8 (110074933): DNA endonuclease RBBP8 [K20773; EC 3.1.-.-]
ABRAXAS1 (110083370): BRCA1-A complex subunit Abraxas isoform X1 [K20774]
UIMC1 (110077580): BRCA1-A complex subunit RAP80 isoform X1 [K20775]
BABAM1 (110072500): LOW QUALITY PROTEIN: BRISC and BRCA1-A complex member 1 [K20776]
RNF168 (110075280): E3 ubiquitin-protein ligase RNF168 isoform X1 [K20779; EC 2.3.2.31]
MDC1 (110090166): mediator of DNA damage checkpoint protein 1 [K20780]
TP53BP1 (110077304): tumor suppressor p53-binding protein 1 [K20915]
NSMCE2 (110090756): E3 SUMO-protein ligase NSE2 [K22756; EC 2.3.2.-]
FIGNL1 (110081585): fidgetin-like protein 1 isoform X1 [K22766; EC 5.6.2.-]
SMC5 (110081705): structural maintenance of chromosomes protein 5 isoform X1 [K22803]
SMC6 (110074243): structural maintenance of chromosomes protein 6 isoform X1 [K22804]
SPIDR (110077637): DNA repair-scaffolding protein [K22806]
NSMCE1 (110085035): non-structural maintenance of chromosomes element 1 homolog [K22817; EC 2.3.2.27]
110078621: non-structural maintenance of chromosomes element 3 homolog isoform X1 [K22823]
NSMCE4A (110075343): non-structural maintenance of chromosomes element 4 homolog A [K22825]
ZSWIM7 (110087392): zinc finger SWIM domain-containing protein 7 [K25770]
SWSAP1 (110077956): ATPase SWSAP1 [K25771]
SLF1 (110078777): SMC5-SMC6 complex localization factor protein 1 isoform X1 [K26126]
SLF2 (110077600): SMC5-SMC6 complex localization factor protein 2 [K26127]

The pathway described above: Homologous recombination - Pogona vitticeps (central bearded dragon)
KEGG pathway pvt03440
Class: Genetic Information Processing > Replication and repair

Homologous recombination (HR) is essential for the accurate repair of DNA double-strand breaks (DSBs), potentially lethal lesions. HR takes place in the late S-G2 phase of the cell cycle and involves the generation of a single-stranded region of DNA, followed by strand invasion, formation of a Holliday junction, DNA synthesis using the intact strand as a template, branch migration and resolution. It is investigated that RecA/Rad51 family proteins play a central role. The breast cancer susceptibility protein Brca2 and the RecQ helicase BLM (Bloom syndrome mutated) are tumor suppressors that maintain genome integrity, at least in part, through HR.
